# Os08g0101500
Organism: Oryza sativa Japonica Group

Ligands in cell-cell communication lists:
- Os10g0109600: listed by PlantPhoneDB; from orthologs
- Q5U1Q5: listed by PlantPhoneDB; from orthologs